Gut microbiome atlas model msp_0117: Taurine and hypotaurine metabolism
Organism: Butyricimonas sp. Marseille-P4593 (metagenomic species pangenome msp_0117)
5 reactions.
The model file names no subsystems; reactions are grouped by the subsystem or pathway that their identifiers have in BiGG, VMH, KEGG or MetaCyc, so a group may be only a fragment of its pathway.

1. Acetyl-CoA:orthophosphate acetyltransferase, EC 2.3.1.8
   Phosphate + Acetyl-CoA + H+ <-> CoA + Acetylphosphate  (cytosol)

2. ATP:acetate phosphotransferase, EC 2.7.2.1, 2.7.2.15
   ADP + Acetylphosphate -> ATP + Acetate + H+  (cytosol)

3. rxn01758
   H2O + NAD + 3-Sulfinoalanine -> NADH + H+ + L-Cysteate  (cytosol)

4. 3-Sulfoalanine carboxy-lyase, EC 4.1.1.15, 4.1.1.29
   H+ + L-Cysteate -> CO2 + Taurine  (cytosol)

5. 3-Sulfino-L-alanine carboxy-lyase, EC 4.1.1.15, 4.1.1.29
   H+ + 3-Sulfinoalanine -> CO2 + Hypotaurine  (cytosol)